A KEGG organism pathway
Organism: Limnospira indica (Prokaryotes > Bacteria > Cyanobacteriota > Limnospira)
The steps and any description are KEGG's general ones. This genome's genes are matched to them by orthology.
Only part of this genome's gene assignments is listed here.

Reactions
* D-Mannose 1-phosphate => GDP-mannose. GTP + D-Mannose 1-phosphate <=> Diphosphate + GDP-mannose (R00885, EC 2.7.7.13). Catalysed by mannose-1-phosphate guanylyltransferase: H2674_01425.
* GDP-4-dehydro-6-deoxy-D-mannose => GDP-L-fucose. GDP-L-fucose + NADP+ <=> GDP-4-dehydro-6-deoxy-D-mannose + NADPH + H+ (R05692, EC 1.1.1.271). Catalysed by GDP-L-fucose synthase: H2674_07415.
* D-Fructose 1,6-bisphosphate => D-Fructose 6-phosphate. D-Fructose 1,6-bisphosphate + H2O <=> D-Fructose 6-phosphate + Orthophosphate (R00762, EC 3.1.3.11). Catalysed by fructose-1,6-bisphosphatase I: fbp (H2674_27280); fructose-1,6-bisphosphatase II / sedoheptulose-1,7-bisphosphatase: glpX (H2674_03505).
* D-Fructose 1,6-bisphosphate <=> D-Glyceraldehyde 3-phosphate. D-Fructose 1,6-bisphosphate <=> Glycerone phosphate + D-Glyceraldehyde 3-phosphate (R01068, EC 4.1.2.13). Catalysed by fructose-bisphosphate aldolase, class II: fba (H2674_20380).
* D-Fructose 1-phosphate <=> Glycerone phosphate + D-Glyceraldehyde (R02568, EC 4.1.2.13). Catalysed by fructose-bisphosphate aldolase, class II: fba.

This pathway is Fructose and mannose metabolism - Limnospira indica.
KEGG pathway lix00051
Class: Metabolism > Carbohydrate metabolism

Modules complete in this genome
* GDP-Man biosynthesis, Fru-6P => GDP-Man (M01000)
